# Arginine and proline metabolism - Apis florea (little honeybee)
KEGG pathway aflr00330
Organism: Apis florea (little honeybee) (Eukaryotes > Animals > Insects > Hymenoptera)
Projected from a reference pathway through KEGG orthologs, so not all of it need apply to this organism.
Class: Metabolism > Amino acid metabolism

## Proline metabolism (module M00972, complete in this genome)
Step 1: L-Ornithine <=> L-Glutamate 5-semialdehyde. L-Ornithine + 2-Oxoglutarate <=> L-Glutamate 5-semialdehyde + L-Glutamate (R00667, EC 2.6.1.13). Catalysed by ornithine--oxo-acid transaminase: 100867599, 100868682.
Step 2: L-Glutamate 5-semialdehyde <=> (S)-1-Pyrroline-5-carboxylate. L-Glutamate 5-semialdehyde <=> (S)-1-Pyrroline-5-carboxylate + H2O (R03314). Non-enzymatic.
Step 3: (S)-1-Pyrroline-5-carboxylate <=> L-Proline. L-Proline + NAD+ <=> (S)-1-Pyrroline-5-carboxylate + NADH + H+ (R01248, EC 1.5.1.2). Catalysed by pyrroline-5-carboxylate reductase: P5cr (100867443), 100869680. Alternatively: L-Proline + NADP+ <=> (S)-1-Pyrroline-5-carboxylate + NADPH + H+ (R01251, EC 1.5.1.2). Catalysed by pyrroline-5-carboxylate reductase: P5cr, 100869680.
Step 4: L-Proline => (S)-1-Pyrroline-5-carboxylate. L-Proline + Quinone <=> (S)-1-Pyrroline-5-carboxylate + Hydroquinone (R01253, EC 1.5.5.2). Catalysed by proline dehydrogenase: slgA (100865295).

## Proline biosynthesis, glutamate => proline (module M00015, complete in this genome)
Step 1: L-Glutamate => L-Glutamyl 5-phosphate. ATP + L-Glutamate <=> ADP + L-Glutamyl 5-phosphate (R00239, EC 2.7.2.11). Catalysed by delta-1-pyrroline-5-carboxylate synthetase: P5CS (100870243).
Step 2: L-Glutamyl 5-phosphate => L-Glutamate 5-semialdehyde. L-Glutamate 5-semialdehyde + Orthophosphate + NADP+ <=> L-Glutamyl 5-phosphate + NADPH + H+ (R03313, EC 1.2.1.41). Catalysed by delta-1-pyrroline-5-carboxylate synthetase: P5CS.
Step 3: L-Glutamate 5-semialdehyde <=> (S)-1-Pyrroline-5-carboxylate. L-Glutamate 5-semialdehyde <=> (S)-1-Pyrroline-5-carboxylate + H2O (R03314). Non-enzymatic.
Step 4: (S)-1-Pyrroline-5-carboxylate <=> L-Proline. Reaction R01251 (P5cr, 100869680), as in step 3 of module M00972.

## Polyamine biosynthesis, arginine => ornithine => putrescine (module M00134, complete in this genome)
Step 1: L-Arginine => L-Ornithine. L-Arginine + H2O <=> L-Ornithine + Urea (R00551, EC 3.5.3.1). Catalysed by arginase: arg (100872747).
Step 2: L-Ornithine => Putrescine. L-Ornithine <=> Putrescine + CO2 (R00670, EC 4.1.1.17). Catalysed by ornithine decarboxylase: 100870604.

## Polyamine biosynthesis, arginine => agmatine => putrescine => spermidine (module M00133, partly present)
Step 1: L-Arginine => Agmatine. Reaction R00566. No gene is listed for this step.
Step 2: Agmatine => Putrescine. Reaction R01157. No gene is listed for this step.
Step 3: New starting compound: S-Adenosyl-L-methionine => S-Adenosylmethioninamine. S-Adenosyl-L-methionine + H+ <=> S-Adenosylmethioninamine + CO2 (R00178, EC 4.1.1.50). Catalysed by S-adenosylmethionine decarboxylase: SamDC (100870656).
Step 4: S-Adenosylmethioninamine + Putrescine => Spermidine. S-Adenosylmethioninamine + Putrescine <=> 5'-Methylthioadenosine + Spermidine (R01920, EC 2.5.1.16). Catalysed by spermidine synthase: SpdS (100864719).

## Further reactions
N4-Acetylaminobutanal => 4-Acetamidobutanoate. N4-Acetylaminobutanal + NAD+ + H2O <=> 4-Acetamidobutanoate + NADH + H+ (R05050, EC 1.2.1.3). Catalysed by aldehyde dehydrogenase (NAD+): 100864187, Aldh (100867971); aldehyde dehydrogenase family 7 member A1: Aldh7A1 (100863802).
L-Glutamate 5-semialdehyde => L-Glutamate. L-Glutamate 5-semialdehyde + NADP+ + H2O <=> L-Glutamate + NADPH + H+ (R13148, EC 1.2.1.88). Catalysed by 1-pyrroline-5-carboxylate dehydrogenase: P5CDh1 (100866024).
L-Arginine => L-Arginine phosphate. ATP + L-Arginine <=> ADP + L-Arginine phosphate (R00554, EC 2.7.3.3). Catalysed by arginine kinase: Argk1 (100865595), 100868635.
L-Arginine => N(omega)-Hydroxyarginine. L-Arginine + Oxygen + NADPH + H+ <=> N(omega)-Hydroxyarginine + NADP+ + H2O (R00558, EC 1.14.13.39). Catalysed by nitric-oxide synthase, brain: Nos (100869691).
N(omega)-Hydroxyarginine => Nitric oxide. NADPH + 2 N(omega)-Hydroxyarginine + 2 Oxygen + H+ <=> NADP+ + 2 Nitric oxide + 2 L-Citrulline + 2 H2O (R00111, EC 1.14.13.39). Catalysed by nitric-oxide synthase, brain: Nos.
4-Aminobutanoate => Homocarnosine. Homocarnosine + H2O <=> 4-Aminobutanoate + L-Histidine (R01992, EC 3.4.13.18). Catalysed by cytosolic nonspecific dipeptidase: Cndp2 (100871423).
4-Aminobutyraldehyde => 4-Aminobutanoate. 4-Aminobutyraldehyde + NADP+ + H2O <=> 4-Aminobutanoate + NADPH + H+ (R01986, EC 1.2.1.3). Catalysed by aldehyde dehydrogenase (NAD+): 100864187, Aldh; aldehyde dehydrogenase family 7 member A1: Aldh7A1.
4-Aminobutyraldehyde => 4-Aminobutanoate. 4-Aminobutyraldehyde + NAD+ + H2O <=> 4-Aminobutanoate + NADH + H+ (R02549, EC 1.2.1.3). Catalysed by aldehyde dehydrogenase (NAD+): 100864187, Aldh; aldehyde dehydrogenase family 7 member A1: Aldh7A1.
S-Adenosylmethioninamine + Spermidine => Spermine. S-Adenosylmethioninamine + Spermidine <=> 5'-Methylthioadenosine + Spermine (R02869, EC 2.5.1.22). Catalysed by spermine synthase: Sms (100864645).
Spermine => Spermidine. Spermine + Oxygen + H2O <=> Spermidine + 3-Aminopropanal + Hydrogen peroxide (R09076, EC 1.5.3.16). Catalysed by spermine oxidase: 100871250.
L-Glutamate 5-semialdehyde => L-Glutamate. L-Glutamate 5-semialdehyde + NAD+ + H2O <=> L-Glutamate + NADH + H+ (R00245, EC 1.2.1.88). Catalysed by 1-pyrroline-5-carboxylate dehydrogenase: P5CDh1.
(S)-1-Pyrroline-5-carboxylate => L-Glutamate. (S)-1-Pyrroline-5-carboxylate + NAD+ + 2 H2O <=> L-Glutamate + NADH + H+ (R00707, EC 1.2.1.88). Catalysed by 1-pyrroline-5-carboxylate dehydrogenase: P5CDh1.
L-Proline => Hydroxyproline. L-Proline + 2-Oxoglutarate + Oxygen <=> Hydroxyproline + Succinate + CO2 (R01252, EC 1.14.11.2). Catalysed by prolyl 4-hydroxylase: PH4alphaEFB (100866114).
L-1-Pyrroline-3-hydroxy-5-carboxylate => Hydroxyproline. Hydroxyproline + NAD+ <=> L-1-Pyrroline-3-hydroxy-5-carboxylate + NADH + H+ (R03291, EC 1.5.1.2). Catalysed by pyrroline-5-carboxylate reductase: P5cr, 100869680.
L-1-Pyrroline-3-hydroxy-5-carboxylate => Hydroxyproline. Hydroxyproline + NADP+ <=> L-1-Pyrroline-3-hydroxy-5-carboxylate + NADPH + H+ (R03293, EC 1.5.1.2). Catalysed by pyrroline-5-carboxylate reductase: P5cr, 100869680.
L-4-Hydroxyglutamate semialdehyde => L-erythro-4-Hydroxyglutamate. L-erythro-4-Hydroxyglutamate + NADH + H+ <=> L-4-Hydroxyglutamate semialdehyde + NAD+ + H2O (R05051, EC 1.2.1.88). Catalysed by 1-pyrroline-5-carboxylate dehydrogenase: P5CDh1.
L-erythro-4-Hydroxyglutamate => (4R)-4-Hydroxy-2-oxoglutarate. L-erythro-4-Hydroxyglutamate + 2-Oxoglutarate <=> (4R)-4-Hydroxy-2-oxoglutarate + L-Glutamate (R05052, EC 2.6.1.1). Catalysed by aspartate aminotransferase, cytoplasmic: Got1 (100868252); aspartate aminotransferase, mitochondrial: Got2 (100868975).
L-1-Pyrroline-3-hydroxy-5-carboxylate => L-erythro-4-Hydroxyglutamate. L-1-Pyrroline-3-hydroxy-5-carboxylate + NAD+ + 2 H2O <=> L-erythro-4-Hydroxyglutamate + NADH + H+ (R04444, EC 1.2.1.88). Catalysed by 1-pyrroline-5-carboxylate dehydrogenase: P5CDh1.
L-1-Pyrroline-3-hydroxy-5-carboxylate => L-erythro-4-Hydroxyglutamate. L-1-Pyrroline-3-hydroxy-5-carboxylate + NADP+ + 2 H2O <=> L-erythro-4-Hydroxyglutamate + NADPH + H+ (R04445, EC 1.2.1.88). Catalysed by 1-pyrroline-5-carboxylate dehydrogenase: P5CDh1.
Peptide => L-Proline. Peptide + H2O <=> L-Proline + Peptide (R00135, EC 3.4.11.5). Catalysed by cytosol aminopeptidase: 100865394.

## Modules complete in this genome
Polyamine biosynthesis, arginine => ornithine => putrescine (M00134)
Proline biosynthesis, glutamate => proline (M00015)
Proline degradation, proline => glutamate (M00970)
Proline metabolism (M00972)
